Target: Itch
Organism: Rattus norvegicus (translated from human by orthology)
Identifier: A0A0G2K9T1

Regulation collected from pathway and interaction resources:
1. Itch inhibits Itch [HINT, HPRD, NetPath, SPIKE; PMID 11724934, 16055720, 16446428, 17038327, 17592138, 17719543, 17996703, 18718449, 19997087, 22496338, 23146885, 24790097, 26949039, 28475870, 28747490, 31578285, 11526121, 10940313, 19341794]
2. Spart activates Itch [BioGRID, HINT, Lit-BM-17, SIGNOR; PMID 20504295, 16055720, 19307600, 33961781, 19580544, 19765186]
3. Mapk8 activates Itch [ACSN, KEGG, REACH, SIGNOR, SPIKE, Sparser, iPTMnet, phosphoELM; PMID 16469705, 16446428, 17437719, 23435430, 15358865]
4. A0A0G2JZP9 activates Itch [BioGRID, HINT, HPRD, SIGNOR; PMID 14559117, 20676133, 31985874, 19131965]
5. Numb activates Itch [Cui2007, HINT, HPRD, NetPath, SIGNOR, SPIKE, SignaLink3, Wang; PMID 12682059, 18628966, 20818436, 23331499]
6. Rnf11l2 activates Itch [BioGRID, HINT, HPRD, SIGNOR; PMID 14559117, 20676133, 31985874, 19131965]
7. Fyn inhibits Itch [PhosphoSite, REACH, SIGNOR, dbPTM, iPTMnet, phosphoELM; PMID 16387660, 17053785]
8. Numbl activates Itch [SignaLink3; PMID 16508312, 23331499]
9. A6J4J4 activates Itch [PhosphoSite, SIGNOR, iPTMnet; PMID 23435430]
10. Akt1 (RAC-alpha serine/threonine-protein kinase) activates Itch [PhosphoSite, SIGNOR, Sparser, iPTMnet; PMID 30517763]
11. Csk (Tyrosine-protein kinase CSK) inhibits Itch [SIGNOR; PMID 16888620]
12. N4bp1 inhibits Itch [DIP, InnateDB, SPIKE, Wang; PMID 17592138]
13. Pcbp2 activates Itch [InnateDB, SIGNOR, SPIKE; PMID 19881509]
14. Sgk3 acts on Itch [DOMINO, HPRD, IntAct, Lit-BM-17, PhosphoSite, SPIKE, dbPTM, iPTMnet; PMID 16888620]
15. Yap1 (Transcriptional coactivator YAP1) inhibits Itch [SPIKE; PMID 19788416]
16. Signalling regulators without a cited paper, each activates Itch: A0A8I6B409, Calm1, Calm2, Calm2-ps2, Gtpbp1, Ppp3ca, Ppp3cb, Ppp3r1 [Wang]
17. Signalling regulators without a cited paper, each acts on Itch: Prkaca [iPTMnet]
18. A0A0G2JSI8 regulates transcription of Itch [HTRIdb; PMID 20610535]
19. Binding partners, no direction known: A0A8I5ZP60 [Cui2007, Wang]; A6I0X0 [HINT, InnateDB; PMID 15703212, 20491914, 37219487]; A6ITY1 [HINT, IntAct; PMID 33961781, 37219487]; Arrdc1 [HINT, IntAct, Lit-BM-17; PMID 21191027, 23236378, 23886940, 33961781, 38270169, 26186194]; Arrdc3 [HINT, IntAct, Lit-BM-17; PMID 23236378, 33961781, 38270169]; Atn1 [HPRD, SPIKE; PMID 9647693, 16713569]; Cbl [HPRD, SPIKE; PMID 12226085]; Cblc [DOMINO, HPRD, IntAct, Lit-BM-17, SPIKE; PMID 12226085]; Cpsf6 [HINT, HPRD; PMID 16055720, 35271311]; Dok1 [Cui2007, Wang]; Entrep1 [HINT, IntAct; PMID 33961781, 34927784]; Jun [BioGRID, HPRD; PMID 16901904, 19806201, 17110928]; Map3k1 [NetPath, SPIKE; PMID 19710465]; Ndfip2 [HPRD, LMPID; PMID 15252135, 20855944]; Nedd9 [DOMINO, HPRD, Lit-BM-17, SPIKE; PMID 15051726]; Ube2d3 [HINT, InnateDB; PMID 23644597, 25723849, 30017913, 19881509]; Ube2l3 [HINT, InnateDB; PMID 15350225, 15678106, 17592138, 17719543, 17996703, 18718449, 20068034, 22009753, 25723849, 26245901, 26949039, 27182664, 29212706, 29378950, 29515120, 29643511, 30017913, 34999730, 17038327]; Usp9x [BioGRID, InnateDB; PMID 19341794, 17038327]